A KEGG organism pathway
Organism: Methylocystis sp. MJC1 (Prokaryotes > Bacteria > Alphaproteobacteria > Methylocystis)
The steps and any description are KEGG's general ones. This genome's genes are matched to them by orthology.
Only part of this genome's gene assignments is listed here.

Genes
- arsA (OGR47_20755): (GenBank) arsenical pump-driving ATPase [K01551; EC 7.3.2.7, 7.3.-.-]
- ffs (OGR47_03370): signal recognition particle 4.5S RNA [K01983]
- secA (OGR47_17025): (GenBank) preprotein translocase subunit SecA [K03070; EC 7.4.2.8]
- secB (OGR47_18660): preprotein translocase subunit SecB [K03071]
- secE (OGR47_01970): preprotein translocase subunit SecE [K03073]
- secF (OGR47_13005): preprotein translocase subunit SecF [K03074]
- secG (OGR47_16180): preprotein translocase subunit SecG [K03075]
- secY (OGR47_16485): preprotein translocase subunit SecY [K03076]
- lepB (OGR47_14095): (GenBank) signal peptidase I [K03100; EC 3.4.21.89]
- lspA (OGR47_01165): (GenBank) signal peptidase II [K03101; EC 3.4.23.36]
- ffh (OGR47_00400): (GenBank) signal recognition particle protein [K03106; EC 3.6.5.4]
- ftsY (OGR47_05915): fused signal recognition particle receptor [K03110]
- tatC (OGR47_07265): sec-independent protein translocase protein TatC [K03118]
- yajC (OGR47_12995): preprotein translocase subunit YajC [K03210]
- yidC (OGR47_14260): YidC/Oxa1 family membrane protein insertase [K03217]

Name of this pathway: Protein export - Methylocystis sp. MJC1
KEGG pathway memc03060
Class: Genetic Information Processing > Folding, sorting and degradation

The protein export is the active transport of proteins from the cytoplasm to the exterior of the cell, or to the periplasmic compartment in Gram-negative bacteria. The sec dependent pathway is the general protein export system that transports newly synthesized proteins into or across the cell membrane. The translocation channel is formed from a conserved trimeric membrane protein complex, called the Sec61/SecY complex. The twin-arginine translocation (Tat) pathway is another protein transport system that transports folded proteins in bacteria, archaea, and chloroplasts. Many Tat systems comprise three functionally different membrane proteins, TatA, TatB, and TatC, but TatA and TatE seem to have overlapping functions, with TatA having by far the more important role.
